# Viral carcinogenesis - Bubalus kerabau (carabao)
KEGG pathway bke05203
Organism: Bubalus kerabau (carabao) (Eukaryotes > Animals > Mammals > Artiodactyla)
Projected from a reference pathway through KEGG orthologs, so not all of it need apply to this organism.
Only part of this genome's gene assignments is listed here.
Class: Human Diseases > Cancer: overview

There is a strong association between viruses and the development of human malignancies. We now know that at least six human viruses, Epstein-Barr virus (EBV), hepatitis B virus (HBV), hepatitis C virus (HCV), human papilloma virus (HPV), human T-cell lymphotropic virus (HTLV-1) and Kaposi's associated sarcoma virus (KSHV) contribute to 10-15% of the cancers worldwide. Via expression of many potent oncoproteins, these tumor viruses promote an aberrant cell-proliferation via modulating cellular cell-signaling pathways and escape from cellular defense system such as blocking apoptosis. Human tumor virus oncoproteins can also disrupt pathways that are necessary for the maintenance of the integrity of host cellular genome. Viruses that encode such activities can contribute to initiation as well as progression of human cancers.

Interactions and regulation (reference wiring, genes placed by orthology)
  Key: -> activation, -| inhibition, => induced expression, =| repressed expression, --- binding, -+- dissociation, ..> indirect effect, -/- lost interaction, ... state change.
  PSMC1 -| RB1

Genes
  PKM (129620997): pyruvate kinase [K00873; EC 2.7.1.40]
  PIK3CA (129643848): phosphatidylinositol-4,5-bisphosphate 3-kinase catalytic subunit alpha/beta/delta [K00922; EC 2.7.1.153]
  PIK3CB (129644127): phosphatidylinositol-4,5-bisphosphate 3-kinase catalytic subunit alpha/beta/delta [K00922; EC 2.7.1.153]
  PIK3CD (129653077): phosphatidylinositol-4,5-bisphosphate 3-kinase catalytic subunit alpha/beta/delta [K00922; EC 2.7.1.153]
  CDK1 (129658963): cyclin-dependent kinase 1 [K02087; EC 2.7.11.22, 2.7.11.23]
  CDK4 (129650362): cyclin-dependent kinase 4 [K02089; EC 2.7.11.22]
  CDK6 (129658878): cyclin-dependent kinase 6 [K02091; EC 2.7.11.22]
  ATP6V0D2 (129627110): V-type H+-transporting ATPase subunit d [K02146]
  ATP6V0D1 (129630801): V-type H+-transporting ATPase subunit d [K02146]
  BAD (129652381): Bcl-2-antagonist of cell death [K02158]
  BAX (129632171): apoptosis regulator BAX [K02159]
  CASP3 (129643179): caspase 3 [K02187; EC 3.4.22.56]
  CDK2 (129649708): cyclin-dependent kinase 2 [K02206; EC 2.7.11.22]
  CHEK1 (129652533): serine/threonine-protein kinase CHEK1 [K02216; EC 2.7.11.1]
  POLB (129642973): DNA polymerase beta [K02330; EC 2.7.7.7, 4.2.99.-]
  NFKB1 (129657537): nuclear factor NF-kappa-B p105 subunit [K02580]
  PIK3R2 (129623668): phosphoinositide-3-kinase regulatory subunit alpha/beta/delta [K02649]
  PIK3R1 (129633234): phosphoinositide-3-kinase regulatory subunit alpha/beta/delta [K02649]
  PIK3R3 (129655509): phosphoinositide-3-kinase regulatory subunit alpha/beta/delta [K02649]
  HRAS (129652171): GTPase HRas [K02833]
  PSMC1 (129621910): 26S proteasome regulatory subunit T2 [K03062]
  TBPL1 (129620036): transcription initiation factor TFIID TATA-box-binding protein [K03120]
  TBP (129620266): transcription initiation factor TFIID TATA-box-binding protein [K03120]
  TBPL2 (129621562): transcription initiation factor TFIID TATA-box-binding protein [K03120]
  129623164: transcription initiation factor TFIID TATA-box-binding protein [K03120]
  GTF2A2 (129621387): transcription initiation factor TFIIA small subunit [K03123]
  GTF2B (129655172): transcription initiation factor TFIIB [K03124]
  GTF2E1 (129643582): transcription initiation factor TFIIE subunit alpha [K03136]
  GTF2E2 (129643071): transcription initiation factor TFIIE subunit beta [K03137]
  GTF2H1 (129652568): transcription initiation factor TFIIH subunit 1 [K03141]
  129633221: transcription initiation factor TFIIH subunit 2 [K03142]
  GTF2H4 (129645709): transcription initiation factor TFIIH subunit 4 [K03144]
  LTBR (129643818): lymphotoxin beta receptor TNFR superfamily member 3 [K03159]
  TRADD (129631798): tumor necrosis factor receptor type 1-associated DEATH domain protein [K03171]
  TRAF1 (129650724): TNF receptor-associated factor 1 [K03172]
  TRAF2 (129623754): TNF receptor-associated factor 2 [K03173; EC 2.3.2.27]
  TRAF3 (129634159): TNF receptor-associated factor 3 [K03174]
  CDC20 (129655573): cell division cycle 20, cofactor of APC complex [K03363]
  SKP2 (129633276): F-box and leucine-rich repeat protein 1 (S-phase kinase-associated protein 2) [K03875]
  C3 (129626775): complement component 3 [K03990]
  CCR3 (129634844): C-C chemokine receptor type 3 [K04178]
  129634846: C-C chemokine receptor type 5 [K04180]
  CCR8 (129635204): C-C chemokine receptor type 8 [K04183]
  PRKACA (129624783): protein kinase A [K04345; EC 2.7.11.11]
  PRKACB (129655220): protein kinase A [K04345; EC 2.7.11.11]
  GRB2 (129648635): growth factor receptor-bound protein 2 [K04364]
  MAPK1 (129629641): mitogen-activated protein kinase 1/3 [K04371; EC 2.7.11.24]
  MAPK3 (129637806): mitogen-activated protein kinase 1/3 [K04371; EC 2.7.11.24]
  129630924: cyclic AMP-dependent transcription factor ATF-4 [K04374]
  ATF4 (129642326): cyclic AMP-dependent transcription factor ATF-4 [K04374]
  RAC1 (129638016): Ras-related C3 botulinum toxin substrate 1 [K04392]
  129650209: cell division control protein 42 [K04393]
  CASP8 (129646629): caspase 8 [K04398; EC 3.4.22.61]
  MAPKAPK2 (129652797): mitogen-activated protein kinase-activated protein kinase 2 [K04443; EC 2.7.11.1]
  JUN (129655379): transcription factor AP-1 [K04448]
  ATF2 (129646261): cyclic AMP-dependent transcription factor ATF-2 [K04450]
  NFKB2 (129636761): nuclear factor of kappa light polypeptide gene enhancer in B-cells 2 [K04469]
  CREBBP (129637428): E1A/CREB-binding protein [K04498; EC 2.3.1.48]
  EP300 (129641838): E1A/CREB-binding protein [K04498; EC 2.3.1.48]
  RHOA (129635364): Ras homolog gene family, member A [K04513]
  RBL1 (129625915): retinoblastoma-like protein 1 [K04681]
  CDKN2B (129649917): cyclin-dependent kinase inhibitor 2B [K04685]
  STAT3 (129648973): signal transducer and activator of transcription 3 [K04692]
  NFKBIA (129634376): NF-kappa-B inhibitor alpha [K04734]
  RELA (129652322): transcription factor p65 [K04735]
  IL6ST (129633270): interleukin 6 signal transducer [K05060]
  IRF3 (129632455): interferon regulatory factor 3 [K05411]
  ACTN1 (129621715): actinin alpha 1/4 [K05699]
  ACTN4 (129632115): actinin alpha 1/4 [K05699]
  SRC (129625921): tyrosine-protein kinase Src [K05704; EC 2.7.10.2]
  PXN (129630402): paxillin [K05760]
  LYN (129626690): tyrosine-protein kinase Lyn [K05854; EC 2.7.10.2]
  SYK (129650528): spleen tyrosine kinase [K05855; EC 2.7.10.2]
  CREB1 (129646699): cyclic AMP-responsive element-binding protein 1 [K05870]
  RBPJL (129625994): recombining binding protein suppressor of hairless [K06053]
  129627333: recombining binding protein suppressor of hairless [K06053]
  RBPJ (129657726): recombining binding protein suppressor of hairless [K06053]
  KAT2B (129644370): histone acetyltransferase [K06062; EC 2.3.1.48]
  KAT2A (129648978): histone acetyltransferase [K06062; EC 2.3.1.48]
  SNW1 (129621853): SNW domain-containing protein 1 [K06063]
  129622961: SNW domain-containing protein 1 [K06063]
  HDAC2 (129619781): histone deacetylase 1/2 [K06067; EC 3.5.1.98]
  HDAC1 (129646904): histone deacetylase 1/2 [K06067; EC 3.5.1.98]
  RB1 (129624350): retinoblastoma-associated protein [K06618]
  CDKN1B (129645437): cyclin-dependent kinase inhibitor 1B [K06624]
  CDKN1A (129645971): cyclin-dependent kinase inhibitor 1A [K06625]
  CCNE2 (129627053): G1/S-specific cyclin-E1 [K06626]
  CCNE1 (129631541): G1/S-specific cyclin-E1 [K06626]
  CCNA1 (129624430): cyclin-A [K06627]
  CCNA2 (129657416): cyclin-A [K06627]
  YWHAE (129649501): 14-3-3 protein epsilon [K06630]
  MDM2 (129651287): E3 ubiquitin-protein ligase Mdm2 [K06643; EC 2.3.2.27]
  MAD1L1 (129637926): mitotic spindle assembly checkpoint protein MAD1 [K06679]
  IKBKG (129639558): inhibitor of nuclear factor kappa-B kinase subunit gamma [K07210]
  KRAS (129646279): GTPase KRas [K07827]
  NRAS (129654901): GTPase NRas [K07828]
  RASA2 (129644105): Ras GTPase-activating protein 2 [K08053]
  CREB5 (129659281): cyclic AMP-responsive element-binding protein 5 [K09047]
  CREB3L1 (129627625): cyclic AMP-responsive element-binding protein 3 [K09048]
  CREB3L3 (129642077): cyclic AMP-responsive element-binding protein 3 [K09048]
  CREB3 (129650223): cyclic AMP-responsive element-binding protein 3 [K09048]
  CREB3L4 (129654705): cyclic AMP-responsive element-binding protein 3 [K09048]
  CREB3L2 (129659554): cyclic AMP-responsive element-binding protein 3 [K09048]
  ATF6B (129645770): cyclic AMP-dependent transcription factor ATF-6 beta [K09049]
  REL (129623122): c-Rel proto-oncogene protein [K09254]
  IRF7 (129652174): interferon regulatory factor 7 [K09447]
  DNAJA3 (129637386): DnaJ homolog subfamily A member 3 [K09504]
  TRAF5 (129653405): TNF receptor-associated factor 5 [K09849]
  PMAIP1 (129636019): phorbol-12-myristate-13-acetate-induced protein 1 [K10131]
  CCND2 (129643727): G1/S-specific cyclin-D2 [K10151]
  UBE3A (129633815): ubiquitin-protein ligase E3 A [K10587; EC 2.3.2.26]
  DDB1 (129652455): DNA damage-binding protein 1 [K10610]
  UBR4 (129647120): E3 ubiquitin-protein ligase UBR4 [K10691; EC 2.3.2.27]
  JAK1 (129655319): Janus kinase 1 [K11217; EC 2.7.10.2]
  JAK3 (129659529): Janus kinase 3 [K11218; EC 2.7.10.2]
  129648975: signal transducer and activator of transcription 5A [K11223]
  129648976: signal transducer and activator of transcription 5B [K11224]
  129638989: late histone H2B.L4-like [K11252]
  129641498: histone H2B type 1-K-like [K11252]
  129645596: histone H2B type 1-C/E/F/G/I-like [K11252]
  129653387: histone H2B type 1-C/E/F/G/I-like [K11252]
  129654800: histone H2B type 2-E [K11252]
  129654805: histone H2B type 2-E-like [K11252]
  129654808: histone H2B type 2-E-like [K11252]
  HDAC3 (129634157): histone deacetylase 3 [K11404; EC 3.5.1.98]
  HDAC8 (129639736): histone deacetylase 8 [K11405; EC 3.5.1.98]
  HDAC5 (129648920): histone deacetylase 4/5 [K11406; EC 3.5.1.98]
  HDAC4 (129655771): histone deacetylase 4/5 [K11406; EC 3.5.1.98]
  HDAC6 (129639026): histone deacetylase 6 [K11407; EC 3.5.1.98]
  HDAC7 (129652837): histone deacetylase 7 [K11408; EC 3.5.1.98]
  HDAC9 (129658991): histone deacetylase 9 [K11409; EC 3.5.1.98]
  HDAC11 (129635282): histone deacetylase 11 [K11418; EC 3.5.1.98]
  DDX3X (129639847): ATP-dependent RNA helicase DDX3X [K11594; EC 5.6.2.7]
  USP7 (129638038): ubiquitin carboxyl-terminal hydrolase 7 [K11838; EC 3.4.19.12]
  DLG1 (129643684): disks large protein 1 [K12076]
  EGR2 (129641817): early growth response protein 2 [K12496]
  BAK1 (129646039): Bcl-2 homologous antagonist/killer [K14021]
  VDAC3 (129642969): voltage-dependent anion channel protein 3 [K15041]
  VAC14 (129632590): vacuole morphology and inheritance protein 14 [K15305]
  SND1 (129659464): staphylococcal nuclease domain-containing protein 1 [K15979]
  SCRIB (129626498): protein scribble [K16175]
  EIF2AK2 (129622917): eukaryotic translation initiation factor 2-alpha kinase 2 [K16195; EC 2.7.11.1]
  YWHAQ (129623471): 14-3-3 protein beta/theta/zeta [K16197]
  YWHAB (129625987): 14-3-3 protein beta/theta/zeta [K16197]
  YWHAZ (129627010): 14-3-3 protein beta/theta/zeta [K16197]
  129627330: 14-3-3 protein beta/theta/zeta [K16197]
  129657759: 14-3-3 protein beta/theta/zeta [K16197]
  YWHAH (129629653): 14-3-3 protein gamma/eta [K16198]
  YWHAG (129638089): 14-3-3 protein gamma/eta [K16198]
  RBL2 (129632214): retinoblastoma-like protein 2 [K16332]
  HDAC10 (129636216): histone deacetylase 10 [K18671; EC 3.5.1.98]
